Organism: Gordonia malaquae NBRC 108250. Proteins placed by automatic annotation (unreviewed entries).

Sub-pathway: L-homocysteine from O-succinyl-L-homoserine
Step 1 of 1. Genes: metZ (GM1_018_00380, M3UL98)
  O-succinyl-L-homoserine + hydrogen sulfide = L-homocysteine + succinate [RHEA:27826]

Sub-pathway: L-homoserine from L-aspartate
Step 1 of 3: aspartate kinase (EC 2.7.2.4). Genes: ask (GM1_006_00120, M3UUB3)
  L-aspartate + ATP = 4-phospho-L-aspartate + ADP [RHEA:23776]
Step 2 of 3: aspartate-semialdehyde dehydrogenase (EC 1.2.1.11). Genes: asd (GM1_006_00130, M3VAN9)
  L-aspartate 4-semialdehyde + phosphate + NADP(+) = 4-phospho-L-aspartate + NADPH + H(+) [RHEA:24284]
Step 3 of 3: homoserine dehydrogenase (EC 1.1.1.3). Genes: hom (GM1_039_00310, M3UZX7)
  L-homoserine + NAD(+) = L-aspartate 4-semialdehyde + NADH + H(+) [RHEA:15757]
  L-homoserine + NADP(+) = L-aspartate 4-semialdehyde + NADPH + H(+) [RHEA:15761]

Sub-pathway: L-methionine from L-homocysteine (MetE route)
Step 1 of 1: 5-methyltetrahydropteroyltriglutamate--homocysteine S-methyltransferase (EC 2.1.1.14). Genes: metE (GM1_020_00290, M3ULR4)
  5-methyltetrahydropteroyltri-L-glutamate + L-homocysteine = tetrahydropteroyltri-L-glutamate + L-methionine [RHEA:21196]

Sub-pathway: L-methionine from L-homocysteine (MetH route)
Step 1 of 1: methionine synthase (EC 2.1.1.13). Genes: metH (GM1_003_00250, M3V9V8)
  (6S)-5-methyl-5,6,7,8-tetrahydrofolate + L-homocysteine = (6S)-5,6,7,8-tetrahydrofolate + L-methionine [RHEA:11172]

Sub-pathway: O-acetyl-L-homoserine from L-homoserine
Step 1 of 1: homoserine O-acetyltransferase (EC 2.3.1.31). Genes: metX (GM1_031_00190, M3TIE7)
  L-homoserine + acetyl-CoA = O-acetyl-L-homoserine + CoA [RHEA:13701]

Pathway: L-methionine biosynthesis via de novo pathway (amino-acid biosynthesis) in Gordonia malaquae NBRC 108250.
